MapMan bin: Vesicle trafficking > post-Golgi trafficking > vesicle tethering > HOPS/CORVET tethering complexes
Species: Miscanthus sinensis
Database: MapMan bin assignment (PLAZA 5.0)
Identifier: 22.3.4.9
Parent bin: Vesicle trafficking > post-Golgi trafficking > vesicle tethering
Child terms with annotated genes: Vesicle trafficking > post-Golgi trafficking > vesicle tethering > HOPS/CORVET tethering complexes > component VPS11 (3); Vesicle trafficking > post-Golgi trafficking > vesicle tethering > HOPS/CORVET tethering complexes > component VPS16/VCL1 (2); Vesicle trafficking > post-Golgi trafficking > vesicle tethering > HOPS/CORVET tethering complexes > component VPS18 (3); Vesicle trafficking > post-Golgi trafficking > vesicle tethering > HOPS/CORVET tethering complexes > component VPS33 (2); Vesicle trafficking > post-Golgi trafficking > vesicle tethering > HOPS/CORVET tethering complexes > HOPS-specific component VPS39 (3); Vesicle trafficking > post-Golgi trafficking > vesicle tethering > HOPS/CORVET tethering complexes > HOPS-specific component VPS41/VAM2 (2); Vesicle trafficking > post-Golgi trafficking > vesicle tethering > HOPS/CORVET tethering complexes > CORVET-specific component VPS3 (2); Vesicle trafficking > post-Golgi trafficking > vesicle tethering > HOPS/CORVET tethering complexes > CORVET-specific component VPS8 (2)

Vesicle trafficking > post-Golgi trafficking > vesicle tethering > HOPS/CORVET tethering complexes > component VPS11 (3):
Misin01G032400 Misin02G018800 Misin11G043900

Vesicle trafficking > post-Golgi trafficking > vesicle tethering > HOPS/CORVET tethering complexes > component VPS16/VCL1 (2):
Misin05G222500, Misin06G222600

Vesicle trafficking > post-Golgi trafficking > vesicle tethering > HOPS/CORVET tethering complexes > component VPS18 (3):
- Misin17G113900
- Misin07G129300
- Misin13G043400

Vesicle trafficking > post-Golgi trafficking > vesicle tethering > HOPS/CORVET tethering complexes > component VPS33 (2):
- Misin05G174300
- Misin06G164400

Vesicle trafficking > post-Golgi trafficking > vesicle tethering > HOPS/CORVET tethering complexes > HOPS-specific component VPS39 (3):
Misin01G104100, Misin02G091700, Misin18G022100

Vesicle trafficking > post-Golgi trafficking > vesicle tethering > HOPS/CORVET tethering complexes > HOPS-specific component VPS41/VAM2 (2):
- Misin12G272400
- Misin11G247700

Vesicle trafficking > post-Golgi trafficking > vesicle tethering > HOPS/CORVET tethering complexes > CORVET-specific component VPS3 (2):
Misin17G007600, Misin17G002900

Vesicle trafficking > post-Golgi trafficking > vesicle tethering > HOPS/CORVET tethering complexes > CORVET-specific component VPS8 (2):
Misin08G020100 Misin07G021500
